Organism: Xylanibacillus composti. Proteins placed by automatic annotation (unreviewed entries).

Sub-pathway: cob(II)yrinate a,c-diamide from sirohydrochlorin (anaerobic route)
Step 10 of 10: cobyrinate a,c-diamide synthase (glutamine-hydrolyzing) (EC 6.3.5.11). Genes: cbiA (XYCOK13_24030, A0A8J4H678)
  cob(II)yrinate + 2 L-glutamine + 2 ATP + 2 H2O = cob(II)yrinate a,c diamide + 2 L-glutamate + 2 ADP + 2 phosphate + 2 H(+) [RHEA:26289]

Sub-pathway: adenosylcobalamin from cob(II)yrinate a,c-diamide
Step 2 of 7: corrinoid adenosyltransferase (EC 2.5.1.17). Genes: yvqK (XYCOK13_37950, A0A8J4M4R0)
  2 cob(II)alamin + reduced [electron-transfer flavoprotein] + 2 ATP = 2 adenosylcob(III)alamin + 2 triphosphate + oxidized [electron-transfer flavoprotein] + 3 H(+) [RHEA:28671]
  2 cob(II)yrinate a,c diamide + reduced [electron-transfer flavoprotein] + 2 ATP = 2 adenosylcob(III)yrinate a,c-diamide + 2 triphosphate + oxidized [electron-transfer flavoprotein] + 3 H(+) [RHEA:11528]
Step 5 of 7: adenosylcobinamide-phosphate guanylyltransferase (EC 2.7.7.62); adenosylcobinamide kinase (EC 2.7.1.156). Genes: cobU (XYCOK13_05590, A0A8J4H197)
  adenosylcob(III)inamide phosphate + GTP + H(+) = adenosylcob(III)inamide-GDP + diphosphate [RHEA:22712]
  adenosylcob(III)inamide + ATP = adenosylcob(III)inamide phosphate + ADP + H(+) [RHEA:15769]
  adenosylcob(III)inamide + GTP = adenosylcob(III)inamide phosphate + GDP + H(+) [RHEA:15765]
Step 7 of 7: adenosylcobinamide-GDP ribazoletransferase (EC 2.7.8.26). Genes: cobS (XYCOK13_05600, A0A8J4H1K1)
  alpha-ribazole + adenosylcob(III)inamide-GDP = adenosylcob(III)alamin + GMP + H(+) [RHEA:16049]
  alpha-ribazole 5'-phosphate + adenosylcob(III)inamide-GDP = adenosylcob(III)alamin 5'-phosphate + GMP + H(+) [RHEA:23560]

Not placed at a step:
Member: threonine-phosphate decarboxylase (EC 4.1.1.81). Genes: XYCOK13_05580 (A0A8J4H2F5)
  O-phospho-L-threonine + H(+) = (R)-1-aminopropan-2-yl phosphate + CO2 [RHEA:11492]
Other members. Genes: XYCOK13_05610 (A0A8J4H1K2), cbiB (XYCOK13_05570, A0A8J4H2X7), cobQ (XYCOK13_05520, A0A8J4H352)

Pathway: adenosylcobalamin biosynthesis (cofactor biosynthesis) in Xylanibacillus composti.
